# Acylcarnitine 17-Methyldocosanoylcarnitine (SMP0123748, PW125204)

Organism: Homo sapiens
Category: Metabolic

## Description
17-Methyldocosanoylcarnitine is an acylcarnitine. The general role of acylcarnitines is to transport acyl-groups, organic acids and fatty acids, from the cytoplasm into the mitochondria so that they can be broken down to produce energy. As part of this process, 17-methyldocosanoic acid is first transported into the cell via the long-chain fatty acid transport protein 1 (FATP1). Once inside the cell it undergoes a reaction to form an acyl-CoA derivative called 17-methyldocosanoyl-CoA. This reaction is facilitated by the long-chain fatty-acid CoA ligase 1 protein, which adds a CoA moiety to appropriate acyl groups. Many acyl-CoA groups will then further react with other zwitterionic compounds such as carnitine (to form acylcarnitines) and amino acids (to form acyl amides). The carnitine needed to form acylcarnitines inside the cell is transported into the cell by the organic cation/carnitine transporter 2. In forming an acylcarnitine derivative, 17-methyldocosanoyl-CoA reacts with L-carnitine to form 17-methyldocosanoylcarnitine. This reaction is catalyzed by carnitine O-palmitoyltransferase. This enzyme resides in the mitochondrial outer membrane. While this reaction takes place, the 17-methyldocosanoylcarnitine is moved into the mitochondrial intermembrane space. Following the reaction, the newly synthesized acylcarnitine is transported into the mitochondrial matrix by a mitochondrial carnitine/acylcarnitine carrier protein found in the mitochondrial inner membrane. Once in the matrix, 17-methyldocosanoylcarnitine can react with the carnitine O-palmitoyltransferase 2 enzyme found in the mitochondrial inner membrane to once again form 17-methyldocosanoyl-CoA and L-carnitine. 17-Methyldocosanoyl-CoA then enters into the mitochondrial beta-oxidation pathway to form aceytl-CoA. Acetyl-CoA can go on to enter the TCA cycle, or it can react with L-carnitine to form L-acetylcarnitine in a reaction catalyzed by Carnitine O-acetyltransferase. This reaction can occur in both directions, and L-acetylcarnitine and CoA can react to form acetyl-CoA and L-carnitine in certain circumstances. Finally, acetyl-CoA in the cytosol can be catalyzed by acetyl-CoA carboxylase 1 to form malonyl-CoA, which inhibits the action of carnitine O-palmitoyltransferase 1, thereby preventing 17-methyldocosanoylcarnitine from forming and thereby preventing it from being transported into the mitochondria.

## Reactions among these elements
1. Malonyl-CoA => Acetyl-CoA + Carbon dioxide; catalyst: Malonyl-CoA decarboxylase, mitochondrial (MLYCD)
2. Acetyl-CoA + L-Carnitine <=> L-Acetylcarnitine + Coenzyme A; catalyst: Carnitine O-acetyltransferase (CRAT)
3. L-Acetylcarnitine + L-Carnitine => Acetyl-CoA + Coenzyme A; catalyst: Carnitine O-acetyltransferase (CRAT)
4. Acetyl-CoA => Malonyl-CoA; catalyst: Acetyl-CoA carboxylase 1 (ACACA)

## Proteins
Carnitine O-palmitoyltransferase 1, liver isoform (CPT1A, P50416); Long-chain fatty acid transport protein 1 (SLC27A1, Q6PCB7); Mitochondrial carnitine/acylcarnitine carrier protein (SLC25A20, O43772); Long-chain-fatty-acid--CoA ligase 1 (ACSL1, P33121); Acetyl-CoA carboxylase 1 (ACACA, Q13085); Malonyl-CoA decarboxylase, mitochondrial (MLYCD, O95822); Carnitine O-palmitoyltransferase 2, mitochondrial (CPT2, P23786); Carnitine O-acetyltransferase (CRAT, P43155); Transporter

## Genes in the diagram
SLC22A5

## Compounds and other labels in the diagram
Acetyl-CoA; Adenosine monophosphate; Adenosine triphosphate; Biotin; Carbon dioxide; Coenzyme A; Fatty Acids; L-Acetylcarnitine; L-Carnitine; Magnesium; Malonyl-CoA; Manganese; Pyrophosphate

## References
PMID 1607358, PMID 8584017, PMID 14702039, PMID 12189492, PMID 7892212